Organism: Oryza sativa ssp. japonica
Source: MapMan bin assignment (PLAZA 5.0)

ATPase component (1):
LOC9271031

Component (1):
LOC4331594

MapMan bin: Cell cycle organisation > mitosis and meiosis > meiotic recombination > meiotic crossover > FIGL1-FLIP meiotic crossover regulator complex
Identifier: 13.3.5.5.5
Parent bin: Cell cycle organisation > mitosis and meiosis > meiotic recombination > meiotic crossover
Child terms with annotated genes: Cell cycle organisation > mitosis and meiosis > meiotic recombination > meiotic crossover > FIGL1-FLIP meiotic crossover regulator complex > ATPase component FIGL1 (1); Cell cycle organisation > mitosis and meiosis > meiotic recombination > meiotic crossover > FIGL1-FLIP meiotic crossover regulator complex > component FLIP (1)
